Integrated stress response (ISR) signaling pathway - Methylorubrum extorquens DM4
KEGG pathway mdi04156
Organism: Methylorubrum extorquens DM4 (Prokaryotes > Bacteria > Alphaproteobacteria > Methylorubrum)
Projected from a reference pathway through KEGG orthologs, so not all of it need apply to this organism.
Class: Cellular Processes > Cell growth and death

Genes
htpG (METDI1507): chaperone Hsp90, heat shock protein C 62.5 [K04079]
trnM (METDMtRNA34): tRNA-Met [K14230]
trnM (METDMtRNA40): tRNA-Met [K14230]
trnM (METDMtRNA44): tRNA-Met [K14230]
trnM (METDMtRNA47): tRNA-Met [K14230]
trnM (METDMtRNA50): tRNA-Met [K14230]
trnM (METDMtRNA54): tRNA-Met [K14230]
trnM (METDMtRNA58): tRNA-Met [K14230]
dnaK (METDI3729): Chaperone protein DnaK [K04043]
groL (METDI4129): 60 kDa chaperonin (protein Cpn60, groEL protein) [K04077; EC 5.6.1.7]
groL (METDI5839): 60 kDa chaperonin (protein Cpn60, groEL protein) [K04077; EC 5.6.1.7]
METDI1530: putative cation transport protein (ChaC) [K07232; EC 4.3.2.7]
